Organism: Acer truncatum
Source: MapMan bin assignment (PLAZA 5.0)

Genes assigned to this bin (1):
- Atru.chr2.1137

MapMan bin: RNA biosynthesis > organelle machinery > RNA polymerase activities > plastid-encoded RNA polymerase (PEP) complex > essential co-factor components > component PAP1/TAC3
Identifier: 15.6.1.2.2.1
Parent bin: RNA biosynthesis > organelle machinery > RNA polymerase activities > plastid-encoded RNA polymerase (PEP) complex > essential co-factor components
